fatty acid salvage in Hypericibacter adhaerens
Subsystem of Hypericibacter-adhaerens (paromita98/RECONSTRUCTION-OF-GENOME-SCALE-METABOLIC-MODEL), a genome-scale metabolic model of Hypericibacter adhaerens. It holds 81 reactions and 7 genes.

1. Succinyl-CoA:acetyl-CoA C-acyltransferase, EC 2.3.1.9, 2.3.1.16
   CoA + 3-Oxoadipyl-CoA -> Acetyl-CoA + Succinyl-CoA  (cytosol)
   Genes: NZ_CP042582_1_4502391_4503671 or NZ_CP042582_1_4973085_4971922
   KEGG R00829; MetaNetX MNXR94967

2. acetyl-CoA:propanoyl-CoA 2-C-acetyltransferase, EC 2.3.1.9, 2.3.1.16
   Acetyl-CoA + Propionyl-CoA <-> CoA + 2-Methylacetoacetyl-CoA  (cytosol)
   Genes: NZ_CP042582_1_4502391_4503671 or NZ_CP042582_1_4973085_4971922
   KEGG R00927; MetaNetX MNXR95195

3. butanoyl-CoA:acetyl-CoA C-butanoyltransferase, EC 2.3.1.9, 2.3.1.16
   Acetyl-CoA + Butyryl-CoA <-> CoA + 3-Oxohexanoyl-CoA  (cytosol)
   Genes: NZ_CP042582_1_4502391_4503671 or NZ_CP042582_1_4973085_4971922
   KEGG R01177; MetaNetX MNXR95196

4. (S)-Hydroxyhexanoyl-CoA:NAD+ oxidoreductase, EC 1.1.1.35
   NAD + (S)-Hydroxyhexanoyl-CoA <-> H+ + NADH + 3-Oxohexanoyl-CoA  (cytosol)
   Genes: NZ_CP042582_1_2038860_2039690 or NZ_CP042582_1_4930486_4931340
   KEGG R04748; MetaNetX MNXR100543

5. Octanoyl-CoA:acetyl-CoA C-acyltransferase, EC 2.3.1.9, 2.3.1.16
   Acetyl-CoA + Octanoyl-CoA <-> CoA + 3-Oxodecanoyl-CoA  (cytosol)
   Genes: NZ_CP042582_1_4502391_4503671 or NZ_CP042582_1_4973085_4971922
   KEGG R03778; MetaNetX MNXR95198

6. (S)-Hydroxydecanoyl-CoA:NAD+ oxidoreductase, EC 1.1.1.35
   NAD + (S)-Hydroxydecanoyl-CoA <-> H+ + NADH + 3-Oxodecanoyl-CoA  (cytosol)
   Genes: NZ_CP042582_1_2038860_2039690 or NZ_CP042582_1_4930486_4931340
   KEGG R04743; MetaNetX MNXR100545

7. myristoyl-CoA:acetylCoA C-myristoyltransferase, EC 2.3.1.9, 2.3.1.16
   Acetyl-CoA + Myristoyl-CoA <-> CoA + 3-Oxopalmitoyl-CoA  (cytosol)
   Genes: NZ_CP042582_1_4502391_4503671 or NZ_CP042582_1_4973085_4971922
   KEGG R03991; MetaNetX MNXR95203

8. (S)-3-Hydroxyhexadecanoyl-CoA:NAD+ oxidoreductase, EC 1.1.1.35
   NAD + (S)-3-Hydroxyhexadecanoyl-CoA <-> H+ + NADH + 3-Oxopalmitoyl-CoA  (cytosol)
   Genes: NZ_CP042582_1_2038860_2039690 or NZ_CP042582_1_4930486_4931340
   KEGG R04737; MetaNetX MNXR100548

9. Decanoyl-CoA:acetyl-CoA C-acyltransferase, EC 2.3.1.9, 2.3.1.16
   Acetyl-CoA + Decanoyl-CoA <-> CoA + 3-Oxododecanoyl-CoA  (cytosol)
   Genes: NZ_CP042582_1_4502391_4503671 or NZ_CP042582_1_4973085_4971922
   KEGG R04742; MetaNetX MNXR95200

10. (S)-3-Hydroxydodecanoyl-CoA:NAD+ oxidoreductase, EC 1.1.1.35
   NAD + (S)-3-Hydroxydodecanoyl-CoA <-> H+ + NADH + 3-Oxododecanoyl-CoA  (cytosol)
   Genes: NZ_CP042582_1_2038860_2039690 or NZ_CP042582_1_4930486_4931340
   KEGG R04741; MetaNetX MNXR100546

11. Hexanoyl-CoA:acetyl-CoA C-acyltransferase, EC 2.3.1.9, 2.3.1.16
   Acetyl-CoA + Hexanoyl-CoA <-> CoA + 3-Oxooctanoyl-CoA  (cytosol)
   Genes: NZ_CP042582_1_4502391_4503671 or NZ_CP042582_1_4973085_4971922
   KEGG R04747; MetaNetX MNXR109092

12. (S)-Hydroxyoctanoyl-CoA:NAD+ oxidoreductase, EC 1.1.1.35
   NAD + (S)-Hydroxyoctanoyl-CoA <-> H+ + NADH + 3-Oxooctanoyl-CoA  (cytosol)
   Genes: NZ_CP042582_1_2038860_2039690 or NZ_CP042582_1_4930486_4931340
   KEGG R04745; MetaNetX MNXR100544

13. rxn03796, EC 2.3.1.9, 2.3.1.16
   CoA + Benzoyl acetyl-CoA <-> H+ + Acetyl-CoA + Benzoyl-CoA  (cytosol)
   Genes: NZ_CP042582_1_4502391_4503671 or NZ_CP042582_1_4973085_4971922
   KEGG R05506; MetaNetX MNXR109642

14. Acyl-CoA:acetyl-CoA C-acyltransferase, EC 2.3.1.9, 2.3.1.16
   Acetyl-CoA + Acyl-CoA <-> CoA + 3-Oxoacyl-CoA  (cytosol)
   Genes: NZ_CP042582_1_4502391_4503671 or NZ_CP042582_1_4973085_4971922
   KEGG R00391; MetaNetX MNXR100928

15. (3S)-3-Hydroxyacyl-CoA:NAD+ oxidoreductase, EC 1.1.1.35
   NAD + (S)-3-Hydroxyacyl-CoA <-> H+ + NADH + 3-Oxoacyl-CoA  (cytosol)
   Genes: NZ_CP042582_1_2038860_2039690 or NZ_CP042582_1_4930486_4931340
   KEGG R01778; MetaNetX MNXR100551

16. Lauroyl-CoA:acetyl-CoA C-acyltransferase, EC 2.3.1.9, 2.3.1.16
   Acetyl-CoA + Lauroyl-CoA <-> CoA + 3-Oxotetradecanoyl-CoA  (cytosol)
   Genes: NZ_CP042582_1_4502391_4503671 or NZ_CP042582_1_4973085_4971922
   KEGG R03858; MetaNetX MNXR95201

17. (S)-3-Hydroxytetradecanoyl-CoA:NAD+ oxidoreductase, EC 1.1.1.35
   H+ + NADH + 3-Oxotetradecanoyl-CoA -> NAD + (S)-3-Hydroxytetradecanoyl-CoA  (cytosol)
   Genes: NZ_CP042582_1_2038860_2039690 or NZ_CP042582_1_4930486_4931340
   KEGG R04739; MetaNetX MNXR100547

18. (S)-3-Hydroxytetradecanoyl-CoA hydro-lyase, EC 4.2.1.17
   (S)-3-Hydroxytetradecanoyl-CoA <-> H2O + (2E)-Tetradecenoyl-CoA  (cytosol)
   Genes: NZ_CP042582_1_5863069_5863842
   KEGG R04740; MetaNetX MNXR97891

19. rxn07681, EC 2.3.1.9, 2.3.1.16
   Acetyl-CoA + OPC6-CoA <-> CoA + 3-Oxo-OPC8-CoA  (cytosol)
   Genes: NZ_CP042582_1_4502391_4503671 or NZ_CP042582_1_4973085_4971922
   KEGG R07891; MetaNetX MNXR111474

20. rxn07680, EC 1.1.1.35
   NAD + 3-Hydroxy-OPC8-CoA <-> H+ + NADH + 3-Oxo-OPC8-CoA  (cytosol)
   Genes: NZ_CP042582_1_2038860_2039690 or NZ_CP042582_1_4930486_4931340
   KEGG R07890; MetaNetX MNXR111473

21. rxn07685, EC 2.3.1.9, 2.3.1.16
   Acetyl-CoA + OPC4-CoA <-> CoA + 3-Oxo-OPC6-CoA  (cytosol)
   Genes: NZ_CP042582_1_4502391_4503671 or NZ_CP042582_1_4973085_4971922
   KEGG R07895; MetaNetX MNXR111478

22. rxn07684, EC 1.1.1.35
   NAD + 3-Hydroxy-OPC6-CoA <-> H+ + NADH + 3-Oxo-OPC6-CoA  (cytosol)
   Genes: NZ_CP042582_1_2038860_2039690 or NZ_CP042582_1_4930486_4931340
   KEGG R07894; MetaNetX MNXR111477

23. rxn07689, EC 2.3.1.9, 2.3.1.16
   Acetyl-CoA + (+)-7-Isojasmonic acid CoA <-> CoA + 3-Oxo-OPC4-CoA  (cytosol)
   Genes: NZ_CP042582_1_4502391_4503671 or NZ_CP042582_1_4973085_4971922
   KEGG R07899; MetaNetX MNXR111482

24. rxn07688, EC 1.1.1.35
   NAD + 3-Hydroxy-OPC4-CoA <-> H+ + NADH + 3-Oxo-OPC4-CoA  (cytosol)
   Genes: NZ_CP042582_1_2038860_2039690 or NZ_CP042582_1_4930486_4931340
   KEGG R07898; MetaNetX MNXR111481

25. rxn07727, EC 2.3.1.9, 2.3.1.16
   Acetyl-CoA + (4Z,7Z,10Z,13Z,16Z,19Z)-Docosahexaenoyl-CoA <-> CoA + (6Z,9Z,12Z,15Z,18Z,21Z)-3-Oxotetracosahexa-6,9,12,15,18,21-enoyl-CoA  (cytosol)
   Genes: NZ_CP042582_1_4502391_4503671 or NZ_CP042582_1_4973085_4971922
   KEGG R07937; MetaNetX MNXR111520

26. rxn07743, EC 2.3.1.9, 2.3.1.16
   Acetyl-CoA + (4Z,7Z,10Z,13Z,16Z)-Docosapentaenoyl-CoA <-> CoA + (6Z,9Z,12Z,15Z,18Z)-3-Oxotetracosapenta-6,9,12,15,18-enoyl-CoA  (cytosol)
   Genes: NZ_CP042582_1_4502391_4503671 or NZ_CP042582_1_4973085_4971922
   KEGG R07953; MetaNetX MNXR111536

27. 7-methyl-3-oxo-6-octenoyl-CoA:acetyl-CoA C-acyltransferase, EC 2.3.1.9, 2.3.1.16
   CoA + 7-Methyl-3-oxo-6-octenoyl-CoA <-> Acetyl-CoA + 5-Methylhex-4-enoyl-CoA  (cytosol)
   Genes: NZ_CP042582_1_4502391_4503671 or NZ_CP042582_1_4973085_4971922
   KEGG R08091; MetaNetX MNXR111670

28. 3-methylcrotonyl-CoA:acetyl-CoA C-acyltransferase, EC 2.3.1.9, 2.3.1.16
   CoA + 5-Methyl-3-oxo-4-hexenoyl-CoA <-> H+ + Acetyl-CoA + Dimethylacryloyl-CoA  (cytosol)
   Genes: NZ_CP042582_1_4502391_4503671 or NZ_CP042582_1_4973085_4971922
   KEGG R08095; MetaNetX MNXR111674

29. Butanoate:CoA ligase (AMP-forming), EC 6.2.1.3
   ATP + CoA + Butyrate -> PPi + H+ + AMP + Butyryl-CoA  (cytosol)
   Genes: NZ_CP042582_1_3287269_3285674
   KEGG R01176; MetaNetX MNXR106852

30. Palmitate:CoA ligase (AMP-forming), EC 6.2.1.3
   ATP + CoA + Palmitate -> PPi + H+ + AMP + Palmitoyl-CoA  (cytosol)
   Genes: NZ_CP042582_1_3287269_3285674
   KEGG R01280; MetaNetX MNXR99153

31. (S)-3-Hydroxybutanoyl-CoA:NAD+ oxidoreductase, EC 1.1.1.35
   NAD + (S)-3-Hydroxybutyryl-CoA <-> H+ + NADH + Acetoacetyl-CoA  (cytosol)
   Genes: NZ_CP042582_1_2038860_2039690 or NZ_CP042582_1_4930486_4931340
   KEGG R01975; MetaNetX MNXR100541

32. (S)-3-Hydroxydodecanoyl-CoA hydro-lyase, EC 4.2.1.17
   (S)-3-Hydroxydodecanoyl-CoA <-> H2O + (2E)-Dodecenoyl-CoA  (cytosol)
   Genes: NZ_CP042582_1_5863069_5863842
   KEGG R04170; MetaNetX MNXR97890

33. (S)-3-Hydroxyhexadecanoyl-CoA hydro-lyase, EC 4.2.1.17
   (S)-3-Hydroxyhexadecanoyl-CoA <-> H2O + (2E)-Hexadecenoyl-CoA  (cytosol)
   Genes: NZ_CP042582_1_5863069_5863842
   KEGG R04738; MetaNetX MNXR97892

34. (S)-Hydroxydecanoyl-CoA hydro-lyase, EC 4.2.1.17
   (S)-Hydroxydecanoyl-CoA <-> H2O + (2E)-Decenoyl-CoA  (cytosol)
   Genes: NZ_CP042582_1_5863069_5863842
   KEGG R04744; MetaNetX MNXR97889

35. (S)-Hydroxyoctanoyl-CoA hydro-lyase, EC 4.2.1.17
   (S)-Hydroxyoctanoyl-CoA <-> H2O + (2E)-Octenoyl-CoA  (cytosol)
   Genes: NZ_CP042582_1_5863069_5863842
   KEGG R04746; MetaNetX MNXR97888

36. (S)-Hydroxyhexanoyl-CoA hydro-lyase, EC 4.2.1.17
   (S)-Hydroxyhexanoyl-CoA <-> H2O + (2E)-Hexenoyl-CoA  (cytosol)
   Genes: NZ_CP042582_1_5863069_5863842
   KEGG R04749; MetaNetX MNXR97886

37. 3alpha,7alpha,24-trihydroxy-5beta-cholestanoyl-CoA:NAD+ oxidoreductase, EC 1.1.1.35
   NAD + 3alpha,7alpha,24-Trihydroxy-5beta-cholestanoyl-CoA <-> H+ + NADH + 3alpha,7alpha-Dihydroxy-5beta-24-oxocholestanoyl-CoA  (cytosol)
   Genes: NZ_CP042582_1_2038860_2039690 or NZ_CP042582_1_4930486_4931340
   KEGG R04810; MetaNetX MNXR109134

38. acetyl-CoA C-acyltransferase, putative / 3-ketoacyl-CoA thiolase, putative, EC 2.3.1.9, 2.3.1.16
   CoA + 3alpha,7alpha-Dihydroxy-5beta-24-oxocholestanoyl-CoA -> Propionyl-CoA + Chenodeoxyglycocholoyl-CoA  (cytosol)
   Genes: NZ_CP042582_1_4502391_4503671 or NZ_CP042582_1_4973085_4971922

39. 3alpha,7alpha,12alpha,24-tetrahydroxy-5beta-cholestanoyl-CoA:NAD+ oxidoreductase, EC 1.1.1.35
   NAD + 3alpha,7alpha,12alpha,24-Tetrahydroxy-5beta-cholestanoyl-CoA <-> H+ + NADH + 3alpha,7alpha,12alpha-Trihydroxy-5beta-24-oxocholestanoyl-CoA  (cytosol)
   Genes: NZ_CP042582_1_2038860_2039690 or NZ_CP042582_1_4930486_4931340
   KEGG R04812; MetaNetX MNXR109136

40. 3alpha,7alpha,12alpha,24-tetrahydroxy-5beta-cholestanoyl-CoA:NAD+ oxidoreductase, EC 1.1.1.35
   NAD + (24R,25R)-3alpha,7alpha,12alpha,24-Tetrahydroxy-5beta-cholestan-26- oyl-CoA <-> H+ + NADH + 3alpha,7alpha,12alpha-Trihydroxy-5beta-24-oxocholestanoyl-CoA  (cytosol)
   Genes: NZ_CP042582_1_2038860_2039690 or NZ_CP042582_1_4930486_4931340

41. (3S)-3-Hydroxyacyl-CoA:NAD+ oxidoreductase, EC 1.1.1.35
   NAD + (Hydroxymethylphenyl)succinyl-CoA <-> H+ + NADH + Benzoylsuccinyl-CoA  (cytosol)
   Genes: NZ_CP042582_1_2038860_2039690 or NZ_CP042582_1_4930486_4931340
   KEGG R05575; MetaNetX MNXR109693

42. (S)-3-hydroxyacyl-CoA:NAD+ oxidoreductase, EC 1.1.1.35
   H+ + NADH + 3-Oxoadipyl-CoA -> NAD + (3S)-3-Hydroxyadipyl-CoA  (cytosol)
   Genes: NZ_CP042582_1_2038860_2039690 or NZ_CP042582_1_4930486_4931340
   KEGG R06941; MetaNetX MNXR100555

43. FACOAL140(ISO), EC 6.2.1.3
   ATP + CoA + fa1 -> PPi + AMP + fa1coa  (cytosol)
   Genes: NZ_CP042582_1_3287269_3285674

44. FACOAL150(anteiso), EC 6.2.1.3
   ATP + CoA + fa4 -> PPi + AMP + fa4coa  (cytosol)
   Genes: NZ_CP042582_1_3287269_3285674

45. FACOAL150(ISO), EC 6.2.1.3
   ATP + CoA + fa3 -> PPi + AMP + fa3coa  (cytosol)
   Genes: NZ_CP042582_1_3287269_3285674

46. FACOAL160(ISO), EC 6.2.1.3
   ATP + CoA + fa6 -> PPi + AMP + fa6coa  (cytosol)
   Genes: NZ_CP042582_1_3287269_3285674

47. FACOAL170(anteiso), EC 6.2.1.3
   ATP + CoA + fa12 -> PPi + AMP + fa12coa  (cytosol)
   Genes: NZ_CP042582_1_3287269_3285674

48. FACOAL170(ISO), EC 6.2.1.3
   ATP + CoA + fa11 -> PPi + AMP + fa11coa  (cytosol)
   Genes: NZ_CP042582_1_3287269_3285674

49. acyl-coenzyme A ligase, EC 6.2.1.3
   ATP + CoA + Myristic acid -> PPi + H+ + AMP + Myristoyl-CoA  (cytosol)
   Genes: NZ_CP042582_1_3287269_3285674

50. (3S)-3-Hydroxyacyl-CoA hydro-lyase, EC 4.2.1.17
   (S)-3-Hydroxyacyl-CoA <-> H2O + trans-2-Enoyl-CoA  (cytosol)
   Genes: NZ_CP042582_1_5863069_5863842
   KEGG R02685; MetaNetX MNXR107667

51. rxn07679, EC 4.2.1.17
   3-Hydroxy-OPC8-CoA <-> H2O + trans-2-Enoyl-OPC8-CoA  (cytosol)
   Genes: NZ_CP042582_1_5863069_5863842
   KEGG R07889; MetaNetX MNXR111472

52. rxn07683, EC 4.2.1.17
   3-Hydroxy-OPC6-CoA <-> H2O + trans-2-Enoyl-OPC6-CoA  (cytosol)
   Genes: NZ_CP042582_1_5863069_5863842
   KEGG R07893; MetaNetX MNXR111476

53. rxn07687, EC 4.2.1.17
   3-Hydroxy-OPC4-CoA <-> H2O + trans-2-Enoyl-OPC4-CoA  (cytosol)
   Genes: NZ_CP042582_1_5863069_5863842
   KEGG R07897; MetaNetX MNXR111480

54. 3-hydroxy-5-methylhex-4-enoyl-CoA:NAD+ oxidoreductase, EC 1.1.1.35
   NAD + 3-Hydroxy-5-methylhex-4-enoyl-CoA <-> H+ + NADH + 5-Methyl-3-oxo-4-hexenoyl-CoA  (cytosol)
   Genes: NZ_CP042582_1_2038860_2039690 or NZ_CP042582_1_4930486_4931340
   KEGG R08094; MetaNetX MNXR111673

55. fatty-acid-CoA ligase (decanoate transport via vectoral Co-A coupling), EC 6.2.1.3
   ATP [cytosol] + CoA [cytosol] + H+ [extracellular space] + Decanoate [extracellular space] -> PPi [cytosol] + 2 H+ [cytosol] + AMP [cytosol] + Decanoyl-CoA [cytosol]
   Genes: NZ_CP042582_1_3287269_3285674

56. fatty-acid-CoA ligase (dodecanoate transport via vectoral Co-A coupling), EC 6.2.1.3
   ATP [cytosol] + CoA [cytosol] + H+ [extracellular space] + ddca [extracellular space] -> PPi [cytosol] + 2 H+ [cytosol] + AMP [cytosol] + Lauroyl-CoA [cytosol]
   Genes: NZ_CP042582_1_3287269_3285674

57. fatty-acid-CoA ligase (tetradecanoate transport via vectoral Co-A coupling), EC 6.2.1.3
   ATP [cytosol] + CoA [cytosol] + H+ [extracellular space] + Myristic acid [extracellular space] -> PPi [cytosol] + 2 H+ [cytosol] + AMP [cytosol] + Myristoyl-CoA [cytosol]
   Genes: NZ_CP042582_1_3287269_3285674

58. fatty-acid-CoA ligase (tetradecenoate transport via vectoral Co-A coupling), EC 6.2.1.3
   ATP [cytosol] + CoA [cytosol] + H+ [extracellular space] + tetradecenoate [extracellular space] -> PPi [cytosol] + H+ [cytosol] + AMP [cytosol] + Tetradecenoyl-CoA [cytosol]
   Genes: NZ_CP042582_1_3287269_3285674

59. fatty-acid-CoA ligase (hexadecanoate transport via vectoral Co-A coupling), EC 6.2.1.3
   ATP [cytosol] + CoA [cytosol] + H+ [extracellular space] + Palmitate [extracellular space] -> PPi [cytosol] + 2 H+ [cytosol] + AMP [cytosol] + Palmitoyl-CoA [cytosol]
   Genes: NZ_CP042582_1_3287269_3285674

60. fatty-acid-CoA ligase (hexadecenoate transport via vectoral Co-A coupling), EC 6.2.1.3
   ATP [cytosol] + CoA [cytosol] + H+ [extracellular space] + hexadecenoate [extracellular space] -> PPi [cytosol] + H+ [cytosol] + AMP [cytosol] + Hexadecenoyl-CoA [cytosol]
   Genes: NZ_CP042582_1_3287269_3285674

61. fatty-acid-CoA ligase (octadecanoate transport via vectoral Co-A coupling), EC 6.2.1.3
   ATP [cytosol] + CoA [cytosol] + H+ [extracellular space] + ocdca [extracellular space] -> PPi [cytosol] + 2 H+ [cytosol] + AMP [cytosol] + strcoa [cytosol]
   Genes: NZ_CP042582_1_3287269_3285674

62. fatty-acid-CoA ligase (octadecenoate transport via vectoral Co-A coupling), EC 6.2.1.3
   ATP [cytosol] + CoA [cytosol] + H+ [extracellular space] + octadecenoate [extracellular space] -> PPi [cytosol] + H+ [cytosol] + AMP [cytosol] + Octadecenoyl-CoA [cytosol]
   Genes: NZ_CP042582_1_3287269_3285674

63. fatty-acid-CoA ligase (hexanoate transport via vectoral Co-A coupling), EC 6.2.1.3
   ATP [cytosol] + CoA [cytosol] + H+ [extracellular space] + Hexanoate [extracellular space] -> PPi [cytosol] + 2 H+ [cytosol] + AMP [cytosol] + Hexanoyl-CoA [cytosol]
   Genes: NZ_CP042582_1_3287269_3285674

64. fatty-acid-CoA ligase (octanoate transport via vectoral Co-A coupling), EC 6.2.1.3
   ATP [cytosol] + CoA [cytosol] + H+ [extracellular space] + octanoate [extracellular space] -> PPi [cytosol] + 2 H+ [cytosol] + AMP [cytosol] + Octanoyl-CoA [cytosol]
   Genes: NZ_CP042582_1_3287269_3285674

65. 3-hydroxyacyl-CoA dehydrogenase (3-oxooctadecanoyl-CoA), EC 1.1.1.35
   NAD + (S)-3-Hydroxyoctadecanoyl-CoA -> H+ + NADH + 3-Oxostearoyl-CoA  (cytosol)
   Genes: NZ_CP042582_1_2038860_2039690 or NZ_CP042582_1_4930486_4931340

66. 3-ketoacyl-CoA thiolase, EC 2.3.1.9, 2.3.1.16
   CoA + 3-Oxostearoyl-CoA -> H+ + Acetyl-CoA + Palmitoyl-CoA  (cytosol)
   Genes: NZ_CP042582_1_4502391_4503671 or NZ_CP042582_1_4973085_4971922

67. octanoyl-CoA ligase, EC 6.2.1.3
   ATP + CoA + octanoate -> PPi + H+ + AMP + Octanoyl-CoA  (cytosol)
   Genes: NZ_CP042582_1_3287269_3285674
   MetaNetX MNXR99205

68. fatty-acid--CoA ligase (octadecynoate), EC 6.2.1.3
   ATP + CoA + octadecynoate -> PPi + AMP + Octadecynoyl-CoA  (cytosol)
   Genes: NZ_CP042582_1_3287269_3285674

69. acyl-coenzyme A ligase, EC 6.2.1.3
   ATP + CoA + ocdca -> PPi + H+ + AMP + strcoa  (cytosol)
   Genes: NZ_CP042582_1_3287269_3285674
   MetaNetX MNXR99164

70. acyl-coenzyme A ligase, EC 6.2.1.3
   ATP + CoA + ddca -> PPi + H+ + AMP + Lauroyl-CoA  (cytosol)
   Genes: NZ_CP042582_1_3287269_3285674
   MetaNetX MNXR120051

71. fatty-acid--CoA ligase (decanoate), peroxisomal, EC 6.2.1.3
   ATP + CoA + Decanoate -> PPi + H+ + AMP + Decanoyl-CoA  (cytosol)
   Genes: NZ_CP042582_1_3287269_3285674
   MetaNetX MNXR118203

72. fatty-acid--CoA ligase (Iso-C16:1), EC 6.2.1.3
   ATP + CoA + Fatty acid (Iso-C16:1) <-> PPi + H+ + AMP + Iso-C16:1 CoA  (cytosol)
   Genes: NZ_CP042582_1_3287269_3285674

73. fatty-acid--CoA ligase (anteiso-C17:1), EC 6.2.1.3
   ATP + CoA + Fatty acid (Anteiso-C17:1) <-> PPi + H+ + AMP + Anteiso-C17:1 CoA  (cytosol)
   Genes: NZ_CP042582_1_3287269_3285674

74. fatty-acid--CoA ligase (Iso-C17:1), EC 6.2.1.3
   ATP + CoA + Fatty acid (Iso-C17:1) <-> PPi + H+ + AMP + Iso-C17:1 CoA  (cytosol)
   Genes: NZ_CP042582_1_3287269_3285674

75. fatty-acid--CoA ligase (Iso-C14:0), EC 6.2.1.3
   ATP + CoA + fa1 -> PPi + AMP + Iso-C14:0 CoA  (cytosol)
   Genes: NZ_CP042582_1_3287269_3285674

76. fatty-acid--CoA ligase (anteiso-C15:0), EC 6.2.1.3
   ATP + CoA + fa4 -> PPi + AMP + Anteiso-C15:0 CoA  (cytosol)
   Genes: NZ_CP042582_1_3287269_3285674

77. fatty-acid--CoA ligase (Iso-C15:0), EC 6.2.1.3
   ATP + CoA + fa3 -> PPi + AMP + Iso-C15:0 CoA  (cytosol)
   Genes: NZ_CP042582_1_3287269_3285674

78. fatty-acid--CoA ligase (Iso-C16:0), EC 6.2.1.3
   ATP + CoA + fa6 -> PPi + AMP + Iso-C16:0 CoA  (cytosol)
   Genes: NZ_CP042582_1_3287269_3285674

79. fatty-acid--CoA ligase (Iso-C17:0), EC 6.2.1.3
   ATP + CoA + fa11 -> PPi + AMP + Iso-C17:0 CoA  (cytosol)
   Genes: NZ_CP042582_1_3287269_3285674

80. acyl coa transferase (c18:1(c9)), EC 6.2.1.3
   ATP + CoA + Oleate -> PPi + H+ + AMP + cis-octadec-9-enoyl-coa  (cytosol)
   Genes: NZ_CP042582_1_3287269_3285674
   MetaNetX MNXR122919

81. 3-Hydroxy-2-methylpropanoate:NAD+ oxidoreductase, EC 1.1.1.35
   NAD + (2R)-3-hydroxy-2-methylpropanoate <-> H+ + NADH + (2S)-2-methyl-3-oxopropanoate  (cytosol)
   Genes: NZ_CP042582_1_2038860_2039690 or NZ_CP042582_1_3379405_3378527 or NZ_CP042582_1_4930486_4931340